Thermodesulfobium acidiphilum 3127-1
====================================

Carbohydrate-active enzymes of this genome, by CAZy family (locus or protein name [GenBank protein]).
Taxonomy ID: 1794699
Lineage: cellular organisms; Bacteria; Pseudomonadati; Thermodesulfobiota; Thermodesulfobiia; Thermodesulfobiales; Thermodesulfobiaceae; Thermodesulfobium
Glycoside Hydrolases (GH) in 4 proteins; GlycosylTransferases (GT) in 33 proteins; Carbohydrate Esterases (CE) in 3 proteins; Carbohydrate-Binding Modules (CBM) in 1 proteins

GH18
  TDSAC_0375 [AWB09751.1]
GH23
  TDSAC_0030 [AWB09420.1]
GH130
  TDSAC_0243 [AWB09627.1]
  TDSAC_0250 [AWB09634.1]
GT2
  TDSAC_0171 [AWB09558.1]
  TDSAC_0154 [AWB09541.1]
  TDSAC_1013 [AWB10366.1]
  TDSAC_1021 [AWB10374.1]
  TDSAC_0386 [AWB09762.1]
  TDSAC_1008 (fragment) [AWB10361.1]
  TDSAC_1473 [AWB10813.1]
  TDSAC_1005 [AWB10358.1]
GT2+GT2
  TDSAC_0389 [AWB09765.1]
GT4
  TDSAC_0168 (fragment) [AWB09555.1]
  TDSAC_0242 [AWB09626.1]
  TDSAC_0155 (fragment) [AWB09542.1]
  TDSAC_0251 [AWB09635.1]
  TDSAC_1474 [AWB10814.1]
  TDSAC_1633 [AWB10969.1]
  TDSAC_1270 [AWB10612.1]
  TDSAC_0544 [AWB09918.1]
  TDSAC_1773 [AWB11109.1]
GT9
  TDSAC_0119 (fragment) [AWB09506.1]
  TDSAC_1371 [AWB10711.1]
  TDSAC_1006 [AWB10359.1]
  TDSAC_1632 [AWB10968.1]
  TDSAC_1007 [AWB10360.1]
  TDSAC_1485 [AWB10825.1]
GT19
  TDSAC_1624 [AWB10960.1]
GT26
  TDSAC_0288 [AWB09671.1]
GT28
  TDSAC_0632 [AWB10005.1]
GT30
  TDSAC_1368 [AWB10708.1]
GT51
  TDSAC_0687 [AWB10056.1]
GT119
  TDSAC_0654 [AWB10027.1]
  TDSAC_0631 [AWB10004.1]
GT121
  TDSAC_0297 [AWB09679.1]
GTnc
  TDSAC_0612 [AWB09986.1]
CE4
  TDSAC_0137 [AWB09524.1]
  TDSAC_0542 [AWB09916.1]
CE11
  TDSAC_0059 (fragment) [AWB09449.1]
CBM50+CBM50
  TDSAC_0446 [AWB09821.1]